myo-inositol biosynthesis

Organism: Zea mays CML103
Source: MaizeGDB_E2P2_CML103 E2P2 pathway table (computationally predicted pathway/genome database)

Reaction steps:
1. D-glucopyranose 6-phosphate => 1D-myo-inositol 3-monophosphate (EC 5.5.1.4; MYO-INOSITOL-1-PHOSPHATE-SYNTHASE-RXN)
   enzyme: inositol-3-phosphate synthase, encoded by Zm00021ab008680, Zm00021ab027740, Zm00021ab226830, Zm00021ab280860, Zm00021ab407530
2. 1D-myo-inositol 3-monophosphate + H2O => myo-inositol + phosphate (EC 3.1.3.25; MYO-INOSITOL-1OR-4-MONOPHOSPHATASE-RXN)
   enzyme: inositol-phosphate phosphatase, encoded by Zm00021ab050040, Zm00021ab210270, Zm00021ab339090

Genes (8): Zm00021ab008680, Zm00021ab027740, Zm00021ab226830, Zm00021ab280860, Zm00021ab407530, Zm00021ab050040, Zm00021ab210270, Zm00021ab339090

Identifier: PWY-2301
Pathway class: Cyclitol Biosynthesis
Evidence in the reference record: computational

Summary (from the reference record of this pathway):
Inositol is the generic name for 1,2,3,4,5,6-cyclohexanehexol. Epimerization of the six hydroxyl groups results in nine stereoisomers. myo-Inositol is the physiologically most common tereoisomer and is abundantly (but not universally) distributed throughout much of the biological system. myo-Inositol is an essential polyol in eukaryotes, where its phospholipid derivative phosphatidylinositol (PI) is an important constituent of phospholipid membranes. PI is also cleaved by phospholipase C to generate inositol phosphate (IP) and diacyglycerol, both of which are central cell signalling molecules. In prokaryotes inositol is not as widely spread as in eukaryotes. While it is commonly found in archaebacteria, where its derivatives serve an important role in osmotic protection at high temperatures [PMID 12220406], it is absent (or present in very low amounts) from most eubacteria, with the exception of the Actinomycetales group, which includes the streptomycetes, corynebacteria and mycobacteria. In these organisms a phosphorylated inositol is an intermediate in the synthesis of a major thiol called mycothiol [PMID 11544359]. Mycothiol is important in maintaining the redox balance in the cell, in protection from oxidative stress, and in cysteine storage. In addition, the corynebacteria and mycobacteria produce several cell wall lipoglycans from PI. In these compounds the lipid moieties which are attached to the PI act as anchors in the cell envelope. PI-containing molecules have been shown to be essential for growth of the fast-growing species Mycobacterium smegmatis, as mutants lacking PI synthase are not viable [PMID 10889206]. In most other eubacteria inositol compounds (small soluble molecules or lipids) are undetected or represent very minor components. Earlier work found that various strains of Escherichia coli, Salmonella enterica enterica serovar Typhimurium and Pseudomonas sp. did not contain any PI [PMID 4552305, 844323]. Later work discovered readily measurable amounts of PI and PI synthase in Pseudomonas syringae, Pantoea agglomerans, and Ice+ strains of Escherichia coli (these are strains that promote ice-nucleation) [PMID 1848220]. However, phosphatidylinositol in these Escherichia coli strains represents less than 0.01% of total phospholipid in the cells [PMID 1848220]. In all myo-inositol-producing organisms studied to date myo-inositol is produced via dephosphorylation of L-myo-inositol 1-phosphate, which is generated from glucose 6-phosphate in a rate-limiting step by L-myo-inositol 1-phosphate synthase (MIPS).
